A KEGG organism pathway
Organism: Corynebacterium massiliense (Prokaryotes > Bacteria > Actinomycetota > Corynebacterium)
Derived from the reference map by orthology, which does not show that the pathway is active here.

Reaction sequence 1 (genes listed for only part of it):
(1) L-Histidine => Urocanate. L-Histidine <=> Urocanate + Ammonia (R01168, EC 4.3.1.3). Catalysed by histidine ammonia-lyase: hutH2 (CMASS_04205).
(2) Urocanate => 4-Imidazolone-5-propanoate. 4-Imidazolone-5-propanoate <=> Urocanate + H2O (R02914, EC 4.2.1.49). Catalysed by urocanate hydratase: hutU (CMASS_04210).
(3) 4-Imidazolone-5-propanoate => N-Formimino-L-glutamate. 4-Imidazolone-5-propanoate + H2O <=> N-Formimino-L-glutamate (R02288, EC 3.5.2.7). Catalysed by imidazolonepropionase: hutI (CMASS_04215).
(4) N-Formimino-L-glutamate => N-Formyl-L-glutamate. Reaction R02286. No gene is listed for this step.
(5) N-Formyl-L-glutamate => L-Glutamate. Reaction R00525. No gene is listed for this step.
  Alternative to steps 4-5: N-Formimino-L-glutamate => L-Glutamate. N-Formimino-L-glutamate + H2O <=> L-Glutamate + Formamide (R02285, EC 3.5.3.8). Catalysed by formiminoglutamase: hutG (CMASS_04185).

Further reactions:
  5-(5-Phospho-D-ribosylaminoformimino)-1-(5-phosphoribosyl)-imidazole-4-carboxamide <=> N-(5'-Phospho-D-1'-ribulosylformimino)-5-amino-1-(5''-phospho-D-ribosyl)-4-imidazolecarboxamide (R04640, EC 5.3.1.16). Catalysed by phosphoribosyl isomerase A: hisA (CMASS_06875).
  N-(5'-Phospho-D-1'-ribulosylformimino)-5-amino-1-(5''-phospho-D-ribosyl)-4-imidazolecarboxamide => D-erythro-1-(Imidazol-4-yl)glycerol 3-phosphate. N-(5'-Phospho-D-1'-ribulosylformimino)-5-amino-1-(5''-phospho-D-ribosyl)-4-imidazolecarboxamide + L-Glutamine <=> D-erythro-1-(Imidazol-4-yl)glycerol 3-phosphate + 1-(5'-Phosphoribosyl)-5-amino-4-imidazolecarboxamide + L-Glutamate (R04558, EC 4.3.2.10). Catalysed by imidazole glycerol-phosphate synthase subunit HisH: hisH (CMASS_06880).
  L-Histidinol phosphate => L-Histidinol. L-Histidinol phosphate + H2O <=> L-Histidinol + Orthophosphate (R03013, EC 3.1.3.15). Catalysed by histidinol-phosphatase: hisN (CMASS_02935).

Name of this pathway: Histidine metabolism - Corynebacterium massiliense
KEGG pathway cmas00340
Class: Metabolism > Amino acid metabolism

Modules complete in this genome:
  Histidine degradation, histidine => N-formiminoglutamate => glutamate (M00045)
